Organism: Paraliobacillus ryukyuensis. Proteins placed by automatic annotation (unreviewed entries).

Sub-pathway: L-ectoine from L-aspartate 4-semialdehyde
Step 1 of 3: diaminobutyrate--2-oxoglutarate transaminase (EC 2.6.1.76). Genes: DES48_103151 (A0A366EEC7)
  L-2,4-diaminobutanoate + 2-oxoglutarate = L-aspartate 4-semialdehyde + L-glutamate [RHEA:11160]
Step 2 of 3: diaminobutyrate acetyltransferase (EC 2.3.1.178). Genes: ectA (DES48_103150, A0A366EBR3)
  L-2,4-diaminobutanoate + acetyl-CoA = (2S)-4-acetamido-2-aminobutanoate + CoA + H(+) [RHEA:16901]
Step 3 of 3: ectoine synthase (EC 4.2.1.108). Genes: ectC (DES48_103152, A0A366ECN2)
  (2S)-4-acetamido-2-aminobutanoate = L-ectoine + H2O [RHEA:17281]

Pathway: ectoine biosynthesis (amine and polyamine biosynthesis) in Paraliobacillus ryukyuensis.
